Organism: Durio zibethinus
Source: MapMan bin assignment (PLAZA 5.0)

Genes assigned to this bin (2):
- Duzib177G0139
- Duzib205G0609

MapMan bin: Coenzyme metabolism > FMN/FAD biosynthesis > pyrimidine phosphatase (PyrP)
Identifier: 7.10.6
Parent bin: Coenzyme metabolism > FMN/FAD biosynthesis
